A KEGG organism pathway
Organism: Pseudomonas allii To-1 (Prokaryotes > Bacteria > other Gammaproteobacteria > Pseudomonadales)
Projected from a reference pathway through KEGG orthologs, so not all of it need apply to this organism.
Only part of this genome's gene assignments is listed here.

[Reactions]
- L-Tyrosine <=> 3-(4-Hydroxyphenyl)pyruvate. L-Tyrosine + 2-Oxoglutarate <=> 3-(4-Hydroxyphenyl)pyruvate + L-Glutamate (R00734, EC 2.6.1.9). Catalysed by histidinol-phosphate aminotransferase: hisC_1 (PALTO1_08800), hisC_2 (PALTO1_16130).

The pathway described above: Novobiocin biosynthesis - Pseudomonas allii To-1
KEGG pathway pdal00401
Class: Metabolism > Biosynthesis of other secondary metabolites
